Organism: Musa acuminata
Source: MapMan bin assignment (PLAZA 5.0)

Genes assigned to this bin (6):
Ma01_g00490, Ma02_g24840, Ma04_g09390, Ma06_g04840, Ma06_g10600, Ma10_g20540

MapMan bin: Vesicle trafficking > Golgi-ER retrograde trafficking > protein cargo receptor activities > membrane protein cargo receptor (RER1)
Identifier: 22.2.2.5
Parent bin: Vesicle trafficking > Golgi-ER retrograde trafficking > protein cargo receptor activities
